# Chromatin organisation > post-translational histone modification > histone phosphorylation

Organism: Durio zibethinus
Source: MapMan bin assignment (PLAZA 5.0)

Chromatin organisation > post-translational histone modification > histone phosphorylation > protein kinase (AURORA) (3):
Duzib138G0410, Duzib150G0118, Duzib168G2145

Chromatin organisation > post-translational histone modification > histone phosphorylation > protein kinase (MLK) (9):
Duzib106G1106, Duzib128G0477, Duzib150G0761, Duzib168G0641, Duzib168G0967, Duzib170G0443, Duzib187G1236, Duzib192G0419, Duzib235G1206

Chromatin organisation > post-translational histone modification > histone phosphorylation > protein kinase (Haspin) (1):
Duzib177G0418

Identifier: 12.3.5
Parent bin: Chromatin organisation > post-translational histone modification
Child terms with annotated genes: Chromatin organisation > post-translational histone modification > histone phosphorylation > protein kinase (AURORA) (3); Chromatin organisation > post-translational histone modification > histone phosphorylation > protein kinase (MLK) (9); Chromatin organisation > post-translational histone modification > histone phosphorylation > protein kinase (Haspin) (1)
